Protein glycosylation in Zygosaccharomyces bailii CLIB 213

Class: Protein modification. Proteins placed by automatic annotation (unreviewed entries).

Member: UDP-N-acetylglucosamine--dolichyl-phosphate N-acetylglucosaminephosphotransferase (EC 2.7.8.15). Genes: BN860_04896g (A0A8J2T6F4)
  a di-trans,poly-cis-dolichyl phosphate + UDP-N-acetyl-alpha-D-glucosamine = an N-acetyl-alpha-D-glucosaminyl-diphospho-di-trans,poly-cis-dolichol + UMP [RHEA:13289]
Member: chitobiosyldiphosphodolichol beta-mannosyltransferase (EC 2.4.1.142). Genes: BN860_09164g (A0A8J2T639)
  an N,N'-diacetylchitobiosyl-diphospho-di-trans,poly-cis-dolichol + GDP-alpha-D-mannose = a beta-D-Man-(1->4)-beta-D-GlcNAc-(1->4)-alpha-D-GlcNAc-diphospho-di-trans,poly-cis-dolichol + GDP + H(+) [RHEA:13865]
Member: dolichyl-phosphate-mannose--protein mannosyltransferase (EC 2.4.1.109). Genes: BN860_17744g (A0A8J2T3V8), BN860_04170g (A0A8J2T3Y1), BN860_07118g (A0A8J2T3Y6)
  a di-trans,poly-cis-dolichyl beta-D-mannosyl phosphate + L-seryl-[protein] = 3-O-(alpha-D-mannosyl)-L-seryl-[protein] + a di-trans,poly-cis-dolichyl phosphate + H(+) [RHEA:17377]
  a di-trans,poly-cis-dolichyl beta-D-mannosyl phosphate + L-threonyl-[protein] = 3-O-(alpha-D-mannosyl)-L-threonyl-[protein] + a di-trans,poly-cis-dolichyl phosphate + H(+) [RHEA:53396]
Member: dolichyl-phosphate beta-D-mannosyltransferase (EC 2.4.1.83). Genes: BN860_06964g (A0A8J2T949)
  a di-trans,poly-cis-dolichyl phosphate + GDP-alpha-D-mannose = a di-trans,poly-cis-dolichyl beta-D-mannosyl phosphate + GDP [RHEA:21184]
Member: dolichyl-diphosphooligosaccharide--protein glycotransferase (EC 2.4.99.18). Genes: BN860_08812g (A0A8J2X5X5)
  a di-trans,poly-cis-dolichyl diphosphooligosaccharide + L-asparaginyl-[protein] = N(4)-(oligosaccharide-(1->4)-N-acetyl-beta-D-glucosaminyl-(1->4)-N-acetyl-beta-D-glucosaminyl)-L-asparaginyl-[protein] + a di-trans,poly-cis-dolichyl diphosphate + H(+) [RHEA:22980]
Member: GDP-Man:Man1GlcNAc2-PP-dolichol alpha-1,3-mannosyltransferase (EC 2.4.1.132); GDP-Man:Man2GlcNAc2-PP-dolichol alpha-1,6-mannosyltransferase (EC 2.4.1.257). Genes: BN860_17106g (A0A8J2T4S8)
  a beta-D-Man-(1->4)-beta-D-GlcNAc-(1->4)-alpha-D-GlcNAc-diphospho-di-trans,poly-cis-dolichol + GDP-alpha-D-mannose = an alpha-D-Man-(1->3)-beta-D-Man-(1->4)-beta-D-GlcNAc-(1->4)-alpha-D-GlcNAc-diphospho-di-trans,poly-cis-dolichol + GDP + H(+) [RHEA:29515]
  an alpha-D-Man-(1->3)-beta-D-Man-(1->4)-beta-D-GlcNAc-(1->4)-alpha-D-GlcNAc-diphospho-di-trans,poly-cis-dolichol + GDP-alpha-D-mannose = an alpha-D-Man-(1->3)-[alpha-D-Man-(1->6)]-beta-D-Man-(1->4)-beta-D-GlcNAc-(1->4)-alpha-D-GlcNAc-diphospho-di-trans,poly-cis-dolichol + GDP + H(+) [RHEA:29519]
Member: GDP-Man:Man3GlcNAc2-PP-dolichol alpha-1,2-mannosyltransferase (EC 2.4.1.131). Genes: BN860_01750g (A0A8J2XA75)
  an alpha-D-Man-(1->3)-[alpha-D-Man-(1->6)]-beta-D-Man-(1->4)-beta-D-GlcNAc-(1->4)-alpha-D-GlcNAc-diphospho-di-trans,poly-cis-dolichol + 2 GDP-alpha-D-mannose = an alpha-D-Man-(1->2)-alpha-D-Man-(1->2)-alpha-D-Man-(1->3)-[alpha-D-Man-(1->6)]-beta-D-Man-(1->4)-beta-D-GlcNAc-(1->4)-alpha-D-GlcNAc-diphospho-di-trans,poly-cis-dolichol + 2 GDP + 2 H(+) [RHEA:29523]
Member: dolichyl-P-Man:Man5GlcNAc2-PP-dolichol alpha-1,3-mannosyltransferase (EC 2.4.1.258). Genes: BN860_02806g (A0A8J2XCJ1)
  an alpha-D-Man-(1->2)-alpha-D-Man-(1->2)-alpha-D-Man-(1->3)-[alpha-D-Man-(1->6)]-beta-D-Man-(1->4)-beta-D-GlcNAc-(1->4)-alpha-D-GlcNAc-diphospho-di-trans,poly-cis-dolichol + a di-trans,poly-cis-dolichyl beta-D-mannosyl phosphate = an alpha-D-Man-(1->2)-alpha-D-Man-(1->2)-alpha-D-Man-(1->3)-[alpha-D-Man-(1->3)-alpha-D-Man-(1->6)]-beta-D-Man-(1->4)-beta-D-GlcNAc-(1->4)-alpha-D-GlcNAc-diphospho-di-trans,poly-cis-dolichol + a di-trans,poly-cis-dolichyl phosphate + H(+) [RHEA:29527]
Member: dolichyl-P-Man:Man7GlcNAc2-PP-dolichol alpha-1,6-mannosyltransferase (EC 2.4.1.260). Genes: BN860_00826g (A0A8J2TA23)
  an alpha-D-Man-(1->2)-alpha-D-Man-(1->2)-alpha-D-Man-(1->3)-[alpha-D-Man-(1->2)-alpha-D-Man-(1->3)-alpha-D-Man-(1->6)]-beta-D-Man-(1->4)-beta-D-GlcNAc-(1->4)-alpha-D-GlcNAc-diphospho-di-trans,poly-cis-dolichol + a di-trans,poly-cis-dolichyl beta-D-mannosyl phosphate = an alpha-D-Man-(1->2)-alpha-D-Man-(1->2)-alpha-D-Man-(1->3)-[alpha-D-Man-(1->2)-alpha-D-Man-(1->3)-[alpha-D-Man-(1->6)]-alpha-D-Man-(1->6)]-beta-D-Man-(1->4)-beta-D-GlcNAc-(1->4)-alpha-D-GlcNAc-diphospho-di-trans,poly-cis-dolichol + a di-trans,poly-cis-dolichyl phosphate + H(+) [RHEA:29535]
Member: dolichyl-P-Glc:Glc2Man9GlcNAc2-PP-dolichol alpha-1,2-glucosyltransferase (EC 2.4.1.256). Genes: BN860_15214g (A0A8J2T473)
  an alpha-D-Glc-(1->3)-alpha-D-Glc-(1->3)-alpha-D-Man-(1->2)-alpha-D-Man-(1->2)-alpha-D-Man-(1->3)-[alpha-D-Man-(1->2)-alpha-D-Man-(1->3)-[alpha-D-Man-(1->2)-alpha-D-Man-(1->6)]-alpha-D-Man-(1->6)]-beta-D-Man-(1->4)-beta-D-GlcNAc-(1->4)-alpha-D-GlcNAc-diphospho-di-trans,poly-cis-dolichol + a di-trans,poly-cis-dolichyl beta-D-glucosyl phosphate = a alpha-D-Glc-(1->2)-alpha-D-Glc-(1->3)-alpha-D-Glc-(1->3)-alpha-D-Man-(1->2)-alpha-D-Man-(1->2)-alpha-D-Man-(1->3)-[alpha-D-Man-(1->2)-alpha-D-Man-(1->3)-[alpha-D-Man-(1->2)-alpha-D-Man-(1->6)]-alpha-D-Man-(1->6)]-beta-D-Man-(1->4)-beta-D-GlcNAc-(1->4)-alpha-D-GlcNAc-diphospho-di-trans,poly-cis-dolichol + a di-trans,poly-cis-dolichyl phosphate + H(+) [RHEA:29543]
Member: dolichyl-P-Glc:Glc1Man9GlcNAc2-PP-dolichol alpha-1,3-glucosyltransferase (EC 2.4.1.265). Genes: BN860_01134g (A0A8J2SYZ0)
  an alpha-D-Glc-(1->3)-alpha-D-Man-(1->2)-alpha-D-Man-(1->2)-alpha-D-Man-(1->3)-[alpha-D-Man-(1->2)-alpha-D-Man-(1->3)-[alpha-D-Man-(1->2)-alpha-D-Man-(1->6)]-alpha-D-Man-(1->6)]-beta-D-Man-(1->4)-beta-D-GlcNAc-(1->4)-alpha-D-GlcNAc-diphospho-di-trans,poly-cis-dolichol + a di-trans,poly-cis-dolichyl beta-D-glucosyl phosphate = an alpha-D-Glc-(1->3)-alpha-D-Glc-(1->3)-alpha-D-Man-(1->2)-alpha-D-Man-(1->2)-alpha-D-Man-(1->3)-[alpha-D-Man-(1->2)-alpha-D-Man-(1->3)-[alpha-D-Man-(1->2)-alpha-D-Man-(1->6)]-alpha-D-Man-(1->6)]-beta-D-Man-(1->4)-beta-D-GlcNAc-(1->4)-alpha-D-GlcNAc-diphospho-di-trans,poly-cis-dolichol + a di-trans,poly-cis-dolichyl phosphate + H(+) [RHEA:31307]
Member: ditrans,polycis-polyprenyl diphosphate synthase [(2E,6E)-farnesyl diphosphate specific] (EC 2.5.1.87). Genes: BN860_02190g (A0A8J2T8U9)
  n isopentenyl diphosphate + (2E,6E)-farnesyl diphosphate = a di-trans,poly-cis-polyprenyl diphosphate + n diphosphate [RHEA:53008]
Member: dolichyl-phosphate-mannose--protein mannosyltransferase (EC 2.4.1.109). Genes: BN860_04346g (A0A8J2T910), BN860_03994g (A0A8J2TA95)
  a di-trans,poly-cis-dolichyl beta-D-mannosyl phosphate + L-threonyl-[protein] = 3-O-(alpha-D-mannosyl)-L-threonyl-[protein] + a di-trans,poly-cis-dolichyl phosphate + H(+) [RHEA:53396]
  a di-trans,poly-cis-dolichyl beta-D-mannosyl phosphate + L-seryl-[protein] = 3-O-(alpha-D-mannosyl)-L-seryl-[protein] + a di-trans,poly-cis-dolichyl phosphate + H(+) [RHEA:17377]
Member: polyprenal reductase (EC 1.3.1.94). Genes: BN860_01464g (A0A8J2T506)
  a di-trans,poly-cis-dolichal + NADP(+) = a di-trans,poly-cis-polyprenal + NADPH + H(+) [RHEA:80727]
Other members. Genes: BN860_08658g (A0A8J2T3U6), BN860_03290g (A0A8J2T6N9), BN860_00694g (A0A8J2T6Y1), BN860_03708g (A0A8J2T759), BN860_01200g (A0A8J2TB54), BN860_07118g (A0A8J2X641), BN860_11276g (A0A8J2X9B3), BN860_03092g (A0A8J2XAQ0)
